Organism: Physcomitrium patens
Source: MapMan bin assignment (MapMan store resource 542)

Genes assigned to this bin (1):
- pp3c13_7860v3.1

MapMan bin: Cell division > DNA replication > maturation > ribonuclease H2 complex > subunit A
Identifier: 13.1.4.1.1
Parent bin: Cell division > DNA replication > maturation > ribonuclease H2 complex
